Organism: Canis familiaris

Inferred computationally, by protein orthology, from the curated human pathway; names of forms and residue numbers follow that pathway's proteins.

Steps in order, forming a cycle whose starting point here is arbitrary:

Step 1. IL-37 binds caspase-1 active tetramer
Equation: IL36G + Caspase-1 tetramer => IL37:2x(CASP1(120-197):CASP1(317-404))
Compartment: cytosol
Where:
  Caspase-1 tetramer = complex of 2 CASP1(120-197):CASP1(317-404)
  CASP1(120-197):CASP1(317-404) = complex of CASP4(317-404), CASP4(120-297)
  IL37:2x(CASP1(120-197):CASP1(317-404)) = complex of IL36G, Caspase-1 tetramer
References, PMID: 11145836, 18390730, 12096920, 24481253
Leads to: step 2

Step 2. CASP1 active tetramer complex cleaves IL-37
Equation: IL37:2x(CASP1(120-197):CASP1(317-404)) => IL37(1-?):IL37(?-218):CASP1(120-197):CASP1(317-404)
Compartment: cytosol
Catalysed by: IL37:2x(CASP1(120-197):CASP1(317-404)), cysteine-type endopeptidase activity (EC 3.4.22.-)
Where:
  IL37(1-?):IL37(?-218):CASP1(120-197):CASP1(317-404) = complex of CASP1(120-197):CASP1(317-404), IL36G, IL36G
References, PMID: 11145836, 18390730, 12096920, 24481253
Leads to: step 3

Step 3. IL37(1-?) and IL37 (?-) dissocates from IL37(1-?):IL37(?-218):CASP1(120-197):CASP1(317-404)
Equation: IL37(1-?):IL37(?-218):CASP1(120-197):CASP1(317-404) => IL36G + IL36G + Caspase-1 tetramer
Compartment: cytosol
References, PMID: 11145836, 18390730, 12096920, 24481253
Leads to: step 1, step 4, step 9, step 11, step 12

Step 4. IL37, IL37(?-218) translocates from cytosol to extracellular region
Equation: IL36G [cytosol] => IL36G [extracellular region]
References, PMID: 18390730, 24481253, 12096920
Leads to: step 5

Step 5. IL37 binds IL18R1
Equation: IL18R1 (IL1RL1) [plasma membrane] + IL36G [extracellular region] => IL18R1:IL37,IL37(?-218) [plasma membrane]
Where:
  IL18R1:IL37,IL37(?-218) = complex of IL18R1 (IL1RL1), IL36G
References, PMID: 18390730, 12381835, 12096920, 12809600
Leads to: step 6

Step 6. IL37:IL18R1 binds SIGIRR
Equation: SIGIRR + IL18R1:IL37,IL37(?-218) => IL18R1:IL37,IL37(?-218):SIGIRR
Compartment: plasma membrane
Where:
  IL18R1:IL37,IL37(?-218):SIGIRR = complex of SIGIRR, IL18R1:IL37,IL37(?-218)
References, PMID: 18390730, 25729923, 12096920
Leads to: step 7, step 8

Step 7. TBK1 phosphorylation
Equation: TBK1 + ATP => phospho-TBK1 {O4'-phospho-L-tyrosine at 649} + ADP
Compartment: cytosol
Inhibitors (-): IL18R1:IL37,IL37(?-218):SIGIRR [plasma membrane]
References, PMID: 11839743, 19307177, 25729923

Step 8. STAT3 phosphorylation
Equation: ATP + STAT3 => phospho-STAT3(2-770) {O4'-phospho-L-tyrosine at 705} + ADP
Compartment: cytosol
Positive regulators: IL18R1:IL37,IL37(?-218):SIGIRR [plasma membrane]
References, PMID: 25729923, 24058791

Step 9. IL37(?-218) binds p-S423,S425-SMAD3
Equation: IL36G + phospho-Madh3 {O-phospho-L-serine at 423, O-phospho-L-serine at 425} => IL37(?-218):p-S423,S425-SMAD3
Compartment: cytosol
Where:
  IL37(?-218):p-S423,S425-SMAD3 = complex of IL36G, phospho-Madh3 {O-phospho-L-serine at 423, O-phospho-L-serine at 425}
References, PMID: 18390730, 20935647, 12096920, 15527767
Leads to: step 10, step 11

Step 10. IL37(?-218):p-S423,S425-SMAD3 translocates to the nucleus
Equation: IL37(?-218):p-S423,S425-SMAD3 => IL37(?-218):p-S423,S425-SMAD3
Compartment: cytosol
References, PMID: 18390730, 20935647, 27060871, 12096920, 15527767

Step 11. IL37(?-218) binds SMAD3
Equation: IL36G + Madh3 => IL37(?-218):SMAD3
Compartment: cytosol
Where:
  IL37(?-218):SMAD3 = complex of IL36G, Madh3
References, PMID: 18390730, 20935647, 12096920, 15527767

Step 12. IL37(?-218) translocates from the cytosol to the nucleus
Equation: IL36G [cytosol] => IL36G [nucleoplasm]
References, PMID: 18390730, 24481253, 12096920

Participating genes (7): CASP4, IL1RL1, IL36G, Madh3, SIGIRR, STAT3, TBK1

Pathway: Interleukin-37 signaling
Reactome R-CFA-9008059; GO: cellular response to cytokine stimulus (GO:0071345)

Part of: Interleukin-1 family signaling

References, PMID: 18390730, 28548248, 25729923, 20935647, 22047735, 12096920, 24481253, 12809600